Organism: Elaeis guineensis
Source: MapMan bin assignment (PLAZA 5.0)

Genes assigned to this bin (4):
p5.00_sc00006_p0010, p5.00_sc00034_p0191, p5.00_sc00113_p0014, p5.00_sc00309_p0013

MapMan bin: Protein translocation > endoplasmic reticulum > co-translational insertion system > Sec61 subcomplex > subunit alpha
Identifier: 23.3.1.3.1
Parent bin: Protein translocation > endoplasmic reticulum > co-translational insertion system > Sec61 subcomplex
